Gut microbiome atlas model msp_0766: Lysine biosynthesis
Organism: unclassified Oscillibacter (metagenomic species pangenome msp_0766)
13 reactions.
The model file names no subsystems; reactions are grouped by the subsystem or pathway that their identifiers have in BiGG, VMH, KEGG or MetaCyc, so a group may be only a fragment of its pathway.

reaction | equation | compartment | EC | gene rule | PMID
L-2-Aminoadipate:2-oxoglutarate aminotransferase | 2-Oxoglutarate + L-2-Aminoadipate <=> L-Glutamate + 2-Oxoadipate | cytosol | 2.6.1.39 | - | -
Acetyl-L,L-diaminopimelate aminotransferase | 2-Oxoglutarate + N-acetyl-LL-2,6-diaminopimelate <=> L-Glutamate + L-2-Acetamido-6-oxopimelate | cytosol | 2.6.1.- | - | -
N-Succinyl-L-2,6-diaminoheptanedioate:2-ocoglytarate | 2-Oxoglutarate + N-Succinyl-L-2,6-diaminopimelate <=> L-Glutamate + N-Succinyl-L-2-amino-6-oxopimelate | cytosol | 2.6.1.17 | - | -
Succinyl-CoA:2,3,4,5-tetrahydropyridine-2,6-dicarboxylate | CoA + N-Succinyl-L-2-amino-6-oxopimelate => H2O + Succinyl-CoA + tetrahydrodipicolinate | cytosol | 2.3.1.117 | - | -
2,3,4,5-Tetrahydrodipicolinate:NAD+ oxidoreductase | NAD + tetrahydrodipicolinate <=> NADH + H+ + Dihydrodipicolinate | cytosol | 1.3.1.26 | - | -
2,3,4,5-Tetrahydrodipicolinate:NADP+ oxidoreductase | NADP + tetrahydrodipicolinate <=> NADPH + H+ + Dihydrodipicolinate | cytosol | 1.3.1.26 | - | -
Acetyl-CoA:L-2,3,4,5-tetrahydrodipicolinate N2-acetyltransferase | H2O + Acetyl-CoA + tetrahydrodipicolinate <=> CoA + L-2-Acetamido-6-oxopimelate | cytosol | 2.3.1.89 | - | -
N6-Acetyl-LL-2,6-diaminoheptanedioate amidohydrolase | H2O + N-acetyl-LL-2,6-diaminopimelate => Acetate + LL-2,6-Diaminopimelate | cytosol | 3.5.1.47 | - | -
N-Succinyl-LL-2,6-diaminoheptanedioate amidohydrolase | H2O + N-Succinyl-L-2,6-diaminopimelate <=> Succinate + LL-2,6-Diaminopimelate | cytosol | 3.5.1.18 | - | -
LL-2,6-Diaminoheptanedioate 2-epimerase | LL-2,6-Diaminopimelate <=> meso-2,6-Diaminopimelate | cytosol | 5.1.1.7 | - | -
meso-2,6-Diaminoheptanedioate carboxy-lyase | H+ + meso-2,6-Diaminopimelate => CO2 + L-Lysine | cytosol | 4.1.1.20 | - | -
UDP-N-acetylmuramoyl-L-alanyl-D-glutamate:meso-2,6- | ATP + meso-2,6-Diaminopimelate + UDP-N-acetylmuramoyl-L-alanyl-D-glutamate => ADP + Phosphate + H+ + UDP-N-acetylmuramoyl-L-alanyl-D-gamma-glutamyl-meso-2-6-diaminopimelate | cytosol | 6.3.2.13 | - | -
UDP-N-acetylmuramoyl-L-alanyl-D-glutamyl-meso-2,6- | ATP + Ala-Ala + UDP-N-acetylmuramoyl-L-alanyl-D-gamma-glutamyl-meso-2-6-diaminopimelate => ADP + Phosphate + H+ + UDP-N-acetylmuramoyl-L-alanyl-D-glutamyl-6-carboxy-L-lysyl-D-alanyl- D-alanine | cytosol | 6.3.2.10, 6.3.2.15 | - | -